EMBL GEMs Mycobacterium thermoresistibile ATCC 19527: Histidine metabolism
Organism: Mycobacterium thermoresistibile ATCC 19527
11 reactions and 10 genes.
The model file names no subsystems; reactions are grouped by the subsystem or pathway that their identifiers have in BiGG, VMH, KEGG or MetaCyc, so a group may be only a fragment of its pathway.

reaction | equation | compartment | EC | gene rule | PMID
Allantoate amidinohydrolase  reversible | Allantoate + H2O <-> (-)-Ureidoglycolate + Urea | cytosol | 3.5.3.4 | - | -
Phosphoribosylpyrophosphate synthetase | ATP + Alpha-D-Ribose 5-phosphate <-> AMP + H+ + 5-Phospho-alpha-D-ribose 1-diphosphate | cytosol | 2.7.6.1 | WP_003924086.1 | -
ATP phosphoribosyltransferase | ATP + 5-Phospho-alpha-D-ribose 1-diphosphate -> Diphosphate + 1-(5-Phosphoribosyl)-ATP | cytosol | 2.4.2.17 | WP_003927709.1 | -
Phosphoribosyl-ATP pyrophosphatase | H2O + 1-(5-Phosphoribosyl)-ATP -> H+ + Diphosphate + 1-(5-Phosphoribosyl)-AMP | cytosol | 3.6.1.31 | WP_003927708.1 | -
Phosphoribosyl-AMP cyclohydrolase | H2O + 1-(5-Phosphoribosyl)-AMP -> 1-(5-Phosphoribosyl)-5-[(5-phosphoribosylamino)methylideneamino]imidazole-4-carboxamide | cytosol | 3.5.4.19 | WP_003923880.1 | -
1-(5-phosphoribosyl)-5-[(5-phosphoribosylamino)methylideneamino)imidazole-4-carboxamide isomerase | 1-(5-Phosphoribosyl)-5-[(5-phosphoribosylamino)methylideneamino]imidazole-4-carboxamide <-> 5-[(5-phospho-1-deoxyribulos-1-ylamino)methylideneamino]-1-(5-phosphoribosyl)imidazole-4-carboxamide | cytosol | 5.3.1.16 | WP_003923883.1 | -
Imidazole-glycerol-3-phosphate synthase | L-Glutamine + 5-[(5-phospho-1-deoxyribulos-1-ylamino)methylideneamino]-1-(5-phosphoribosyl)imidazole-4-carboxamide -> 5-Amino-1-(5-Phospho-D-ribosyl)imidazole-4-carboxamide + D-erythro-1-(Imidazol-4-yl)glycerol 3-phosphate + L-Glutamate + H+ | cytosol | 4.1.3.- | WP_003923881.1 | -
Imidazoleglycerol-phosphate dehydratase | D-erythro-1-(Imidazol-4-yl)glycerol 3-phosphate -> H2O + 3-(Imidazol-4-yl)-2-oxopropyl phosphate | cytosol | 4.2.1.19 | WP_040546045.1 | -
Histidinol-phosphate transaminase | L-Glutamate + 3-(Imidazol-4-yl)-2-oxopropyl phosphate -> 2-Oxoglutarate + L-Histidinol phosphate | cytosol | 2.6.1.9 | WP_003923886.1 or WP_003925304.1 | -
Histidinol-phosphatase | H2O + L-Histidinol phosphate -> L-Histidinol + Phosphate | cytosol | 3.1.3.15 | - | -
Histidinol dehydrogenase | H2O + L-Histidinol + 2 NAD+ -> 3 H+ + L-Histidine + 2 NADH | cytosol | 1.1.1.23 | WP_003923887.1 | -